Organism: Trifolium pratense
Source: MapMan bin assignment (PLAZA 5.0)

Genes assigned to this bin (2):
- TPR.G14490
- TPR.G7603

MapMan bin: Protein biosynthesis > ribosome biogenesis > large ribosomal subunit (LSU) > LSU processome > pre-60S ribosomal subunit nuclear assembly > assembly factor (NLE)
Identifier: 17.1.2.2.1.12
Parent bin: Protein biosynthesis > ribosome biogenesis > large ribosomal subunit (LSU) > LSU processome > pre-60S ribosomal subunit nuclear assembly
